One subsystem of EMBL GEMs Thermovenabulum gondwanense R270, a genome-scale metabolic model of Thermovenabulum gondwanense R270: 13 reactions and 16 genes.
The model file names no subsystems; reactions are grouped by the subsystem or pathway that their identifiers have in BiGG, VMH, KEGG or MetaCyc, so a group may be only a fragment of its pathway.

reaction | equation | compartment | EC | gene rule | PMID
N-Formyl-L-glutamate amidohydrolase | H2O + N-Formyl-L-glutamate => Formate + L-Glutamate + 2 H+ | cytosol | 3.5.1.68 | - | -
Histidinol-phosphate transaminase | L-Glutamate + 3-(Imidazol-4-yl)-2-oxopropyl phosphate => 2-Oxoglutarate + L-Histidinol phosphate | cytosol | 2.6.1.9 | WP_068749185.1 or WP_083947426.1 | -
Histidinol-phosphatase | H2O + L-Histidinol phosphate => L-Histidinol + Phosphate | cytosol | 3.1.3.15 | WP_068749186.1 or WP_068749380.1 | -
Histidinol dehydrogenase | H2O + L-Histidinol + 2 NAD+ => 3 H+ + L-Histidine + 2 NADH | cytosol | 1.1.1.23 | WP_068749184.1 | -
Histidase r | L-Histidine => Ammonium + Urocanate | cytosol | 4.3.1.3 | WP_068748895.1 | -
Urocanase | H2O + Urocanate => 4-Imidazolone-5-propanoate | cytosol | 4.2.1.49 | WP_068748610.1 | -
Imidazolonepropionase | H2O + 4-Imidazolone-5-propanoate => H+ + N-Formimidoyl-L-glutamate | cytosol | 3.5.2.7 | WP_068748045.1 or WP_068748608.1 | -
1-(5-phosphoribosyl)-5-[(5-phosphoribosylamino)methylideneamino)imidazole-4-carboxamide isomerase | 1-(5-Phosphoribosyl)-5-[(5-phosphoribosylamino)methylideneamino]imidazole-4-carboxamide <=> 5-[(5-phospho-1-deoxyribulos-1-ylamino)methylideneamino]-1-(5-phosphoribosyl)imidazole-4-carboxamide | cytosol | 5.3.1.16 | WP_068749187.1 | -
Imidazole-glycerol-3-phosphate synthase | L-Glutamine + 5-[(5-phospho-1-deoxyribulos-1-ylamino)methylideneamino]-1-(5-phosphoribosyl)imidazole-4-carboxamide => 5-Amino-1-(5-Phospho-D-ribosyl)imidazole-4-carboxamide + D-erythro-1-(Imidazol-4-yl)glycerol 3-phosphate + L-Glutamate + H+ | cytosol | 4.1.3.- | WP_068748770.1 or WP_068749188.1 or WP_068749219.1 or (WP_068749188.1 and WP_068749219.1) | -
Imidazoleglycerol-phosphate dehydratase | D-erythro-1-(Imidazol-4-yl)glycerol 3-phosphate => H2O + 3-(Imidazol-4-yl)-2-oxopropyl phosphate | cytosol | 4.2.1.19 | WP_068749186.1 | -
Phosphoribosylpyrophosphate synthetase | ATP + Alpha-D-Ribose 5-phosphate <=> AMP + H+ + 5-Phospho-alpha-D-ribose 1-diphosphate | cytosol | 2.7.6.1 | WP_068747746.1 | -
ATP phosphoribosyltransferase | ATP + 5-Phospho-alpha-D-ribose 1-diphosphate => Diphosphate + 1-(5-Phosphoribosyl)-ATP | cytosol | 2.4.2.17 | WP_068749183.1 | -
Phosphoribosyl-ATP pyrophosphatase | H2O + 1-(5-Phosphoribosyl)-ATP => H+ + Diphosphate + 1-(5-Phosphoribosyl)-AMP | cytosol | 3.6.1.31 | WP_068749189.1 | -

Subsystem: Histidine metabolism